Organism: Solanum tuberosum
Source: MapMan bin assignment (Mercator4 v7, UniTato)

Genes assigned to this bin (1):
- Soltu.DM.06G028710

MapMan bin: Cellular respiration > tricarboxylic acid cycle > succinate dehydrogenase complex > components > component *(SDH7)
Identifier: 2.3.6.1.7
Parent bin: Cellular respiration > tricarboxylic acid cycle > succinate dehydrogenase complex > components
